Organism: Homo sapiens

Components:
NPIPB7 (Nuclear pore complex-interacting protein family member B7, UniProt O75200)
S1PR2 (Sphingosine 1-phosphate receptor 2, UniProt O95136)
C8G (Complement component C8 gamma chain, UniProt P07360)

hu.MAP: huMAP3_02438.1
Evidence: machine learning method evidence used in automatic assertion (ECO:0008004)

Complex: Predicted complex C8G-NPIPB7-S1PR2
Complex Portal accession: CPX-16608